Organism: Cardamine hirsuta
Source: MapMan bin assignment (PLAZA 5.0)

Genes assigned to this bin (1):
- CARHR052150

MapMan bin: RNA processing > RNA 3'-end processing > snRNA maturation > DSP snRNA processing complex > nuclease component CPSF73-I
Identifier: 16.3.2.1.5
Parent bin: RNA processing > RNA 3'-end processing > snRNA maturation > DSP snRNA processing complex
